Carbohydrate-active enzymes of one genome, by CAZy family (locus or protein name [GenBank protein]).
Glycoside Hydrolases (GH) in 35 proteins; GlycosylTransferases (GT) in 43 proteins; Polysaccharide Lyases (PL) in 2 proteins; Carbohydrate Esterases (CE) in 4 proteins; Auxiliary Activitys (AA) in 3 proteins; Carbohydrate-Binding Modules (CBM) in 9 proteins

GH3
  V6Z53_09045 (BglX) [WWO21332.1]
  V6Z53_11640 (NagZ) [WWO21826.1]
GH13
  V6Z53_16775 [WWO17030.1]
  V6Z53_16785 (TreS) [WWO17031.1]
  V6Z53_16825 [WWO17039.1]
GH15
  V6Z53_23985 [WWO18381.1]
GH16
  V6Z53_19005 [WWO17454.1]
GH17
  V6Z53_25005 [WWO18575.1]
GH17+GT2
  V6Z53_08155 [WWO21169.1]
GH19
  V6Z53_12090 [WWO21915.1]
  V6Z53_08470 [WWO21226.1]
GH23
  V6Z53_11575 [WWO21813.1]
  V6Z53_11250 [WWO21751.1]
  V6Z53_13370 [WWO22153.1]
  V6Z53_24720 [WWO18519.1]
  V6Z53_07560 (MltF) [WWO21054.1]
GH23+CBM50+CBM50
  V6Z53_15670 [WWO16817.1]
GH33
  V6Z53_19400 [WWO22664.1]
GH39
  V6Z53_11765 [WWO21851.1]
GH50
  V6Z53_08740 [WWO21277.1]
GH73
  V6Z53_25480 (FlgJ) [WWO18664.1]
GH77
  V6Z53_16830 (MalQ) [WWO17040.1]
GH102
  V6Z53_00520 [WWO19718.1]
GH103
  V6Z53_29520 (MltB) [WWO19417.1]
  V6Z53_29485 [WWO19411.1]
GH166+CE21
  V6Z53_06025 [WWO20758.1]
GH186
  V6Z53_04180 [WWO20412.1]
  V6Z53_07885 [WWO21117.1]
GHnc
  V6Z53_10350 [WWO21583.1]
  V6Z53_18680 [WWO17392.1]
  V6Z53_09895 (MltG) [WWO21494.1]
  V6Z53_29515 [WWO19416.1]
GT2
  V6Z53_27770 (Alg8) [WWO22711.1]
  V6Z53_10340 [WWO21581.1]
  V6Z53_07775 [WWO21096.1]
  V6Z53_21845 [WWO17974.1]
  V6Z53_04185 (MdoH) [WWO20413.1]
  V6Z53_04520 [WWO20479.1]
  V6Z53_19130 [WWO17476.1]
  V6Z53_21850 [WWO17975.1]
  V6Z53_18990 [WWO17451.1]
  V6Z53_15180 [WWO22503.1]
GT4
  V6Z53_18980 [WWO17449.1]
  V6Z53_11780 [WWO21854.1]
  V6Z53_18975 [WWO17448.1]
  V6Z53_27010 [WWO18948.1]
  V6Z53_10280 [WWO21569.1]
  V6Z53_04680 [WWO20510.1]
  V6Z53_04715 [WWO20517.1]
  V6Z53_06050 (PelF) [WWO20763.1]
  V6Z53_04735 [WWO20521.1]
  V6Z53_06775 [WWO20901.1]
  V6Z53_21835 [WWO17972.1]
GT5
  V6Z53_16840 (GlgA) [WWO17042.1]
GT9
  V6Z53_04670 (WaaF) [WWO20508.1]
  V6Z53_04675 (WaaC) [WWO20509.1]
GT19
  V6Z53_08280 (LpxB) [WWO21193.1]
GT26
  V6Z53_18970 [WWO17447.1]
GT28
  V6Z53_27925 (MurG) [WWO19127.1]
GT30
  V6Z53_04785 (WaaA) [WWO20530.1]
GT35
  V6Z53_04050 [WWO20387.1]
GT51
  V6Z53_00810 (MtgA) [WWO19775.1]
  V6Z53_28595 (MrcB) [WWO19243.1]
  V6Z53_04320 [WWO20440.1]
GT73
  V6Z53_12195 [WWO21936.1]
GT104
  V6Z53_24620 (EarP) [WWO18499.1]
GT119
  V6Z53_29525 (RodA) [WWO22729.1]
  V6Z53_27930 (FtsW) [WWO22713.1]
GT121
  V6Z53_21840 [WWO17973.1]
  V6Z53_04745 [WWO20522.1]
GT134
  V6Z53_13205 (WzY) [WWO22120.1]
GTnc
  V6Z53_15830 (NrfB) [WWO16849.1]
  V6Z53_04730 [WWO20520.1]
  V6Z53_17210 [WWO17112.1]
PL5
  V6Z53_27800 [WWO19103.1]
PL7
  V6Z53_00460 [WWO19706.1]
CE4
  V6Z53_10715 (PuuE) [WWO21649.1]
CE9
  V6Z53_07590 (NagA) [WWO21060.1]
CE11
  V6Z53_27895 (LpxC) [WWO19121.1]
AA10
  V6Z53_16440 (fragment) [WWO16963.1]
AA10+CBM12
  V6Z53_16445 (fragment) [WWO16964.1]
AA10+CBM73
  V6Z53_04380 (GbpA) [WWO20452.1]
CBM48+GH13
  V6Z53_16815 (GlgX) [WWO17037.1]
  V6Z53_16835 (TreZ) [WWO17041.1]
  V6Z53_16790 (GlgB) [WWO17032.1]
CBM50
  V6Z53_08365 [WWO21208.1]
  V6Z53_03605 (LysM) [WWO20304.1]
  V6Z53_04955 [WWO22583.1]

Together, these records describe Pseudomonas sp. MAG733B.